EMBL GEMs Mesonia mobilis DSM 19841: Nitrogen metabolism
Organism: Mesonia mobilis DSM 19841
6 reactions and 3 genes.
The model file names no subsystems; reactions are grouped by the subsystem or pathway that their identifiers have in BiGG, VMH, KEGG or MetaCyc, so a group may be only a fragment of its pathway.

1. Allantoinase (ALLTN), EC 3.5.2.5
   Allantoin + H2O → Allantoate + H+  (cytosol)
   Genes: IE046_RS08775

2. GLYCL 2 (GLYCL_2), EC 2.1.2.10
   CO2 + 5,10-Methylenetetrahydrofolate + NADH + Ammonium → Glycine + NAD+ + 5,6,7,8-Tetrahydrofolate  (cytosol)
   Genes: gcvT

3. Carboxylic acid dissociation (H2CO3D)
   CO2 + H2O ⇌ Carbonic acid  (cytosol)
   Genes: IE046_RS11875

4. Nitrite Reductase (Ubiquinole-8, periplasm) (NTRIR3pp)
   3 Ubiquinol-8 [cytosol] + 2 H+ [periplasm] + Nitrite [periplasm] → 3 Ubiquinone-8 [cytosol] + 2 H2O [periplasm] + Ammonium [periplasm]

5. Nitrite Reductase (Menaquinole-8, periplasm) (NTRIR4pp)
   3 Menaquinol 8 [cytosol] + 2 H+ [periplasm] + Nitrite [periplasm] → 3 Menaquinone 8 [cytosol] + 2 H2O [periplasm] + Ammonium [periplasm]

6. Ureidoglycolate hydrolase (UGLYCH), EC 3.5.3.19
   2 H+ + H2O + (-)-Ureidoglycolate → CO2 + Glyoxylate + 2 Ammonium  (cytosol)

Genes: IE046_RS08775, gcvT, IE046_RS11875